Organism: Schumannella luteola. Proteins placed by automatic annotation (unreviewed entries).

Member: glycerol-3-phosphate dehydrogenase [NAD(P)(+)] (EC 1.1.1.94); glycerol-3-phosphate dehydrogenase (NAD(+)) (EC 1.1.1.8). Genes: gpsA (BJ979_001535, A0A852YME4)
  sn-glycerol 3-phosphate + NAD(+) = dihydroxyacetone phosphate + NADH + H(+) [RHEA:11092]
  sn-glycerol 3-phosphate + NADP(+) = dihydroxyacetone phosphate + NADPH + H(+) [RHEA:11096]

Pathway: glycerophospholipid metabolism (membrane lipid metabolism) in Schumannella luteola.
